Guanine degradation in Pseudomonas rhizosphaerae

Class: Purine metabolism. Proteins placed by automatic annotation (unreviewed entries).

Sub-pathway: xanthine from guanine
Step 1 of 1: guanine deaminase (EC 3.5.4.3). Genes: LT40_09120 (A0A089YMB6)
  guanine + H2O + H(+) = xanthine + NH4(+) [RHEA:14665]
